Dimethylallyl diphosphate biosynthesis in Hucho hucho

Class: Isoprenoid biosynthesis. Proteins placed by automatic annotation (unreviewed entries).

Sub-pathway: dimethylallyl diphosphate from isopentenyl diphosphate
Step 1 of 1: isopentenyl-diphosphate Delta-isomerase (EC 5.3.3.2). Genes: ENSHHUG00000021097.1 (A0A4W5M4V4)
  isopentenyl diphosphate = dimethylallyl diphosphate [RHEA:23284]
